Organism: Marinomonas communis. Proteins placed by automatic annotation (unreviewed entries).

Sub-pathway: glutathione from L-cysteine and L-glutamate
Step 1 of 2: glutamate--cysteine ligase (EC 6.3.2.2). Genes: gshA (C8D85_1917, A0A4R6X6V0)
  L-cysteine + L-glutamate + ATP = gamma-L-glutamyl-L-cysteine + ADP + phosphate + H(+) [RHEA:13285]
Step 2 of 2: glutathione synthase (EC 6.3.2.3). Genes: gshB (C8D85_1811, A0A4R6XF05)
  gamma-L-glutamyl-L-cysteine + glycine + ATP = glutathione + ADP + phosphate + H(+) [RHEA:13557]

Pathway: glutathione biosynthesis (sulfur metabolism) in Marinomonas communis.
